L-arginine biosynthesis in Bradyrhizobium cajani

Class: Amino-acid biosynthesis. Proteins placed by automatic annotation (unreviewed entries).

Sub-pathway: N(2)-acetyl-L-ornithine from L-glutamate
Step 1 of 4: amino-acid N-acetyltransferase (EC 2.3.1.1); glutamate N-acetyltransferase (EC 2.3.1.35). Genes: argJ (GPL20_34735, A0A844TQT1)
  L-glutamate + acetyl-CoA = N-acetyl-L-glutamate + CoA + H(+) [RHEA:24292]
  N(2)-acetyl-L-ornithine + L-glutamate = N-acetyl-L-glutamate + L-ornithine [RHEA:15349]
Step 2 of 4: acetylglutamate kinase (EC 2.7.2.8). Genes: argB (GPL20_30745, A0A844TS19)
  N-acetyl-L-glutamate + ATP = N-acetyl-L-glutamyl 5-phosphate + ADP [RHEA:14629]
Step 3 of 4: N-acetyl-gamma-glutamyl-phosphate reductase (EC 1.2.1.38). Genes: argC (GPL20_26680, A0A844TL49)
  N-acetyl-L-glutamate 5-semialdehyde + phosphate + NADP(+) = N-acetyl-L-glutamyl 5-phosphate + NADPH + H(+) [RHEA:21588]
Step 4 of 4: acetylornithine transaminase (EC 2.6.1.11). Genes: argD (GPL20_17705, A0A844T6U3), argD (GPL20_23220, A0A844TH20)
  N(2)-acetyl-L-ornithine + 2-oxoglutarate = N-acetyl-L-glutamate 5-semialdehyde + L-glutamate [RHEA:18049]

Sub-pathway: carbamoyl phosphate from bicarbonate
Step 1 of 1: carbamoyl-phosphate synthase (glutamine-hydrolyzing) (EC 6.3.5.5). Genes: carA (GPL20_05000, A0A844SZZ5)
  hydrogencarbonate + L-glutamine + 2 ATP + H2O = carbamoyl phosphate + L-glutamate + 2 ADP + phosphate + 2 H(+) [RHEA:18633]
  L-glutamine + H2O = L-glutamate + NH4(+) [RHEA:15889]
Step 1 of 1: carbamoyl-phosphate synthase (glutamine-hydrolyzing) (EC 6.3.5.5); carbamoyl-phosphate synthase (ammonia) (EC 6.3.4.16). Genes: carB (GPL20_05030, A0A844T8W1)
  hydrogencarbonate + L-glutamine + 2 ATP + H2O = carbamoyl phosphate + L-glutamate + 2 ADP + phosphate + 2 H(+) [RHEA:18633]
  hydrogencarbonate + NH4(+) + 2 ATP = carbamoyl phosphate + 2 ADP + phosphate + 2 H(+) [RHEA:18029]

Sub-pathway: L-arginine from L-ornithine and carbamoyl phosphate
Step 2 of 3: argininosuccinate synthase (EC 6.3.4.5). Genes: argG (GPL20_33790, A0A844THT0)
  L-citrulline + L-aspartate + ATP = 2-(N(omega)-L-arginino)succinate + AMP + diphosphate + H(+) [RHEA:10932]
Step 3 of 3: argininosuccinate lyase (EC 4.3.2.1). Genes: argH (GPL20_21035, A0A844TJD6)
  2-(N(omega)-L-arginino)succinate = fumarate + L-arginine [RHEA:24020]
